Organism: Veillonella parvula DSM 2008, genome GCF_000024945.1 (Negativicutes); 5 of 27 orthologous groups of one pathway present.

- GspD, Type II/type III secretion systems/type IV pilus secretin GspD/PulD/PilQ/YscC/InvG/EscC/HrcC,GspD/ SctC family (COG1450): VPAR_RS03350 (WP_012864166.1, 432 aa)
- GspE, Type II secretion system/type IV pilus assembly ATPase GspE/PulE/PilB (COG2804): VPAR_RS05490 (WP_012864491.1, 336 aa)
- GspF, Type II secretion system/type IV pilus membrane platform protein GspF/PulF/PilC (COG1459): VPAR_RS05480 (WP_012864489.1, 391 aa)
- GspO, Type II secretion system/type IV prepilin peptidase GspO/PulO/PilD (COG1989): VPAR_RS05470 (WP_004696142.1, 180 aa)
- PilT, Type IV pilus retraction ATPase PilT/PilU (COG2805): VPAR_RS05485 (WP_012864490.1, 339 aa)
Not found in this genome: EpsS (COG6003), FimT (COG4970), GspC (COG3031), GspL (COG4972), GspM (COG3166), GspN (COG6001), GspO (COG2165), GspS (COG6002), ComE (COG4796), PulJ (COG4795), PilO (COG3167), FimV (COG3170), PilA (COG4969), PilE (COG4968), PilF (COG3063), PilJ (COG6004), PilV (COG4967), PilW (COG4966), PilX (COG4726), PilY1 (COG3419), PilX2 (COG6006), PilY2 (COG6005)

Pathway or system: Type II secretion/Type IV pili.
